MapMan bin: Multi-process regulation > G-protein-dependent signalling > heterotrimeric G-protein complex > non-canonical component alpha (XLG)
Species: Glycine max
Database: MapMan bin assignment (PLAZA 5.0)
Identifier: 27.9.2.2
Parent bin: Multi-process regulation > G-protein-dependent signalling > heterotrimeric G-protein complex

Genes assigned to this bin (12):
Glyma.02G062251, Glyma.11G123100, LOC100778059, LOC100791124, LOC100794534, LOC100794860, LOC100802942, LOC100803926, LOC100817090, LOC100818681, LOC100820512, LOC112997598
